# orofacial cleft 8

Organism: Mus musculus
Source: Rat Genome Database disease ontology annotations
Evidence codes: ISO sequence orthology

An orofacial cleft that has material basis in heterozygous mutation in the TP63 gene on chromosome 3q28.

Genes annotated directly (1):
- Trp63 (transformation related protein 63): ISO from OMIM; ISO from ClinVar PMID:10535733

Identifier: DOID:0080401
Parent terms: is a orofacial cleft
